Gluconeogenesis in Acidianus ambivalens

Class: Carbohydrate biosynthesis. Proteins placed by automatic annotation (unreviewed entries).

Member: fructose-bisphosphatase (EC 3.1.3.11); fructose-bisphosphate aldolase (EC 4.1.2.13). Genes: fbp (D1866_11800, A0A650CXQ2)
  beta-D-fructose 1,6-bisphosphate + H2O = beta-D-fructose 6-phosphate + phosphate [RHEA:11064]
  beta-D-fructose 1,6-bisphosphate = D-glyceraldehyde 3-phosphate + dihydroxyacetone phosphate [RHEA:14729]
Member: pyruvate, water dikinase (EC 2.7.9.2). Genes: ppsA (D1866_01715, A0A650CSX2)
  pyruvate + ATP + H2O = phosphoenolpyruvate + AMP + phosphate + 2 H(+) [RHEA:11364]
Member: triose-phosphate isomerase (EC 5.3.1.1). Genes: tpiA (D1866_12410, A0A650CXU4)
  D-glyceraldehyde 3-phosphate = dihydroxyacetone phosphate [RHEA:18585]
